Coagulation factor XIIIa

Organism: Rattus norvegicus
Cofactors: Calcium

Subunits
Coagulation factor XIII A chain (F13a1, UniProt O08619), EC 2.3.2.13. Factor XIII is activated by thrombin and calcium ion to a transglutaminase that catalyzes the formation of gamma-glutamyl-epsilon-lysine cross-links between fibrin chains, thus stabilizing the fibrin clot. Also cross-link alpha-2-plasmin inhibitor, or fibronectin, to the alpha chains of fibrin.
Sushi, von Willebrand factor type A, EGF and pentraxin domain-containing protein 1 (Svep1, UniProt P0C6B8). May play a role in the cell attachment process.

Reactions catalysed
Fibrin (loose) => Fibrin (mesh)